Protein sumoylation in Leptobrachium leishanense

Class: Protein modification. Proteins placed by automatic annotation (unreviewed entries).

Other members. Genes: ENSLLEG00000001715.1 (A0A8C5LT11), ENSLLEG00000003988.1 (A0A8C5LYV0), PIAS2 (A0A8C5LZQ7), PIAS1 (A0A8C5MN60), UBA2 (A0A8C5N145), NSMCE2 (A0A8C5PNA2), PIAS3 (A0A8C5PRM9)
